Glutamine biosynthesis in Methanolacinia petrolearia DSM 11571

Genome GCF_000147875.1 (Euryarchaeota); 6 of 6 orthologous groups present.

- GdhA, Glutamate dehydrogenase (COG0334; EC 1.4.1.2;EC 1.4.1.4): MPET_RS11570 (WP_148222231.1, 433 aa)
- GlnA, Glutamine synthetase (COG0174; EC 6.3.1.2): MPET_RS06365 (WP_048130715.1, 442 aa)
- GltB1, Glutamate synthase domain 1 (COG0067; EC 1.4.1.13): MPET_RS06410 (WP_013329201.1, 350 aa)
- GltB2, Glutamate synthase domain 2 (COG0069; EC 1.4.1.13): MPET_RS06405 (WP_013329200.1, 503 aa), MPET_RS06460 (WP_013329210.1, 530 aa), MPET_RS08745 (WP_013329661.1, 495 aa)
- GltB3, Glutamate synthase domain 3 (COG0070; EC 1.4.1.13): MPET_RS06400 (WP_013329199.1, 247 aa)
- GltD, NADPH-dependent glutamate synthase small chain (COG0493; EC 1.4.1.13): MPET_RS10560 (WP_013330019.1, 448 aa)
